2817476.3 (emmamglass/ProbioticsAndWomensHealth): Drug metabolism - cytochrome P450
Organism: Bacillus sanguinis
8 reactions and 22 genes.
The model file names no subsystems; reactions are grouped by the subsystem or pathway that their identifiers have in BiGG, VMH, KEGG or MetaCyc, so a group may be only a fragment of its pathway.
Identifiers like eol:Emtol_2155 are KEGG genes, often of other species, which seem to stand in for this genome's matching genes.

- Tamoxifen + NADPH + O2 ⇌ Tamoxifen N-oxide + H2O + NADP in the cytosol. tamoxifen,NADPH:oxygen oxidoreductase (N-oxide-forming) (EC 1.14.13.8), encoded by eol:Emtol_2155 or amyc:CU254_15270.
- 2-Phenyl-1,3-propanediol monocarbamate + NAD ⇌ 3-Carbamoyl-2-phenylpropionaldehyde + NADH + H+ in the cytosol. 2-phenyl-1,3-propanediol monocarbamate:NAD+ oxidoreductase (EC 1.1.1.1), encoded by bca:BCE_3145 or bcr:BCAH187_A3528 or bmyo:BG05_3771 or btk:BT9727_0165 or reh:H16_B1699 or bcz:BCE33L3221 or bca:BCE_2604 or bcr:BCAH187_C0241 or bcx:BCA_2306 or bpe:BP0777 or ene:ENT_01630 or trb:HB776_18375 or bcef:BcrFT9_02038.
- 4-Hydroxy-5-phenyltetrahydro-1,3-oxazin-2-one + NAD → 5-Phenyl-1,3-oxazinane-2,4-dione + NADH + H+ in the cytosol. 4-hydroxy-5-phenyltetrahydro-1,3-oxazin-2-one:NAD+ oxidoreductase (EC 1.1.1.1), encoded by bca:BCE_3145 or bcr:BCAH187_A3528 or bmyo:BG05_3771 or btk:BT9727_0165 or reh:H16_B1699 or bcz:BCE33L3221 or bca:BCE_2604 or bcr:BCAH187_C0241 or bcx:BCA_2306 or bpe:BP0777 or ene:ENT_01630 or trb:HB776_18375 or bcef:BcrFT9_02038.
- Aldophosphamide + NADH + H+ ⇌ Alcophosphamide + NAD in the cytosol. alcophosphamide:NAD+ oxidoreductase (EC 1.1.1.1), encoded by bca:BCE_3145 or bcr:BCAH187_A3528 or bmyo:BG05_3771 or btk:BT9727_0165 or reh:H16_B1699 or bcz:BCE33L3221 or bca:BCE_2604 or bcr:BCAH187_C0241 or bcx:BCA_2306 or bpe:BP0777 or ene:ENT_01630 or trb:HB776_18375 or bcef:BcrFT9_02038.
- Demethylcitalopram + H2O + O2 → Methanamine + Citalopram aldehyde + H2O2 in the cytosol. Demethylcitalopram:Oxygen Oxidoreductase(Deaminating)(Flavin-Containing) (EC 1.4.3.4), encoded by bca:BCE_2008 or bthr:YBT1520_10910 or bty:Btoyo_4587.
- Citalopram + H2O + O2 ⇌ (CH3)2NH + H2O2 + Citalopram aldehyde in the cytosol. Citalopram:oxygen oxidoreductase(deaminating)(flavin-containing) (EC 1.4.3.4), encoded by bca:BCE_2008 or bthr:YBT1520_10910 or bty:Btoyo_4587.
- Didemethylcitalopram + H2O + O2 → NH3 + H2O2 + Citalopram aldehyde in the cytosol. Didemethylcitalopram:Oxygen Oxidoreductase(Deaminating)(Flavin-Containing) (EC 1.4.3.4), encoded by bca:BCE_2008 or bthr:YBT1520_10910 or bty:Btoyo_4587.
- GSH + Aldophosphamide ⇌ 4-Glutathionyl cyclophosphamide + H2O in the cytosol. 4-Glutathionyl Cyclophosphamide Hydrolase (EC 2.5.1.18), encoded by rbd:ALSL_1589 or synr:KR49_03605 or thi:THI_2919 or sar:SAR0971.

Genes: eol:Emtol_2155, amyc:CU254_15270, bca:BCE_3145, bcr:BCAH187_A3528, bmyo:BG05_3771, btk:BT9727_0165, reh:H16_B1699, bcz:BCE33L3221, bca:BCE_2604, bcr:BCAH187_C0241, bcx:BCA_2306, bpe:BP0777, ene:ENT_01630, trb:HB776_18375, bcef:BcrFT9_02038, bca:BCE_2008, bthr:YBT1520_10910, bty:Btoyo_4587, rbd:ALSL_1589, synr:KR49_03605, thi:THI_2919, sar:SAR0971